Peptidoglycan biosynthesis in Candidatus Rickettsiella isopodorum

Class: Cell wall biogenesis. Proteins placed by automatic annotation (unreviewed entries).

Member: D-alanine--D-alanine ligase (EC 6.3.2.4). Genes: ddl (A1D18_02165, A0A1J8NJ58)
  2 D-alanine + ATP = D-alanyl-D-alanine + ADP + phosphate + H(+) [RHEA:11224]
Member: UDP-N-acetylmuramate dehydrogenase (EC 1.3.1.98). Genes: murB (A1D18_00895, A0A1J8PAC0)
  UDP-N-acetyl-alpha-D-muramate + NADP(+) = UDP-N-acetyl-3-O-(1-carboxyvinyl)-alpha-D-glucosamine + NADPH + H(+) [RHEA:12248]
Member: glutamate racemase (EC 5.1.1.3). Genes: murI (A1D18_06115, A0A1J8PAK1)
  L-glutamate = D-glutamate [RHEA:12813]
Member: UDP-N-acetylmuramoyl-L-alanine--D-glutamate ligase (EC 6.3.2.9). Genes: murD (A1D18_00910, A0A1J8PLH4)
  UDP-N-acetyl-alpha-D-muramoyl-L-alanine + D-glutamate + ATP = UDP-N-acetyl-alpha-D-muramoyl-L-alanyl-D-glutamate + ADP + phosphate + H(+) [RHEA:16429]
Member: UDP-N-acetylglucosamine 1-carboxyvinyltransferase (EC 2.5.1.7). Genes: murA (A1D18_06015, A0A1J8NGW5)
  phosphoenolpyruvate + UDP-N-acetyl-alpha-D-glucosamine = UDP-N-acetyl-3-O-(1-carboxyvinyl)-alpha-D-glucosamine + phosphate [RHEA:18681]
Member: UDP-N-acetylmuramate--L-alanine ligase (EC 6.3.2.8). Genes: murC (A1D18_00900, A0A1J8P852)
  UDP-N-acetyl-alpha-D-muramate + L-alanine + ATP = UDP-N-acetyl-alpha-D-muramoyl-L-alanine + ADP + phosphate + H(+) [RHEA:23372]
Member: UDP-N-acetylmuramoyl-L-alanyl-D-glutamate--2,6-diaminopimelate ligase (EC 6.3.2.13). Genes: murE (A1D18_02040, A0A1J8NKU2)
  UDP-N-acetyl-alpha-D-muramoyl-L-alanyl-D-glutamate + meso-2,6-diaminopimelate + ATP = UDP-N-acetyl-alpha-D-muramoyl-L-alanyl-gamma-D-glutamyl-meso-2,6-diaminopimelate + ADP + phosphate + H(+) [RHEA:23676]
Member: peptidoglycan glycosyltransferase (EC 2.4.99.28). Genes: A1D18_04875 (A0A1J8NH07), mrdB (A1D18_01910, A0A1J8NKR7), ftsW (A1D18_00905, A0A1J8PLF4)
  [GlcNAc-(1->4)-Mur2Ac(oyl-L-Ala-gamma-D-Glu-L-Lys-D-Ala-D-Ala)](n)-di-trans,octa-cis-undecaprenyl diphosphate + beta-D-GlcNAc-(1->4)-Mur2Ac(oyl-L-Ala-gamma-D-Glu-L-Lys-D-Ala-D-Ala)-di-trans,octa-cis-undecaprenyl diphosphate = [GlcNAc-(1->4)-Mur2Ac(oyl-L-Ala-gamma-D-Glu-L-Lys-D-Ala-D-Ala)](n+1)-di-trans,octa-cis-undecaprenyl diphosphate + di-trans,octa-cis-undecaprenyl diphosphate + H(+) [RHEA:23708]
Member: UDP-N-acetylmuramoyl-tripeptide--D-alanyl-D-alanine ligase (EC 6.3.2.10). Genes: murF (A1D18_02045, A0A1J8P915)
  D-alanyl-D-alanine + UDP-N-acetyl-alpha-D-muramoyl-L-alanyl-gamma-D-glutamyl-meso-2,6-diaminopimelate + ATP = UDP-N-acetyl-alpha-D-muramoyl-L-alanyl-gamma-D-glutamyl-meso-2,6-diaminopimeloyl-D-alanyl-D-alanine + ADP + phosphate + H(+) [RHEA:28374]
Member: phospho-N-acetylmuramoyl-pentapeptide-transferase (EC 2.7.8.13). Genes: mraY (A1D18_02050, A0A1J8P6V9)
  UDP-N-acetyl-alpha-D-muramoyl-L-alanyl-gamma-D-glutamyl-meso-2,6-diaminopimeloyl-D-alanyl-D-alanine + di-trans,octa-cis-undecaprenyl phosphate = di-trans,octa-cis-undecaprenyl diphospho-N-acetyl-alpha-D-muramoyl-L-alanyl-D-glutamyl-meso-2,6-diaminopimeloyl-D-alanyl-D-alanine + UMP [RHEA:28386]
Member: undecaprenyldiphospho-muramoylpentapeptide beta-N-acetylglucosaminyltransferase (EC 2.4.1.227). Genes: murG (A1D18_05705, A0A1J8PAC5)
  di-trans,octa-cis-undecaprenyl diphospho-N-acetyl-alpha-D-muramoyl-L-alanyl-D-glutamyl-meso-2,6-diaminopimeloyl-D-alanyl-D-alanine + UDP-N-acetyl-alpha-D-glucosamine = di-trans,octa-cis-undecaprenyl diphospho-[N-acetyl-alpha-D-glucosaminyl-(1->4)]-N-acetyl-alpha-D-muramoyl-L-alanyl-D-glutamyl-meso-2,6-diaminopimeloyl-D-alanyl-D-alanine + UDP + H(+) [RHEA:31227]
Other members. Genes: ftsI (A1D18_03335, A0A1J8NJ03), A1D18_01995 (A0A1J8NKT2), A1D18_02990 (A0A1J8NLZ7), A1D18_05685 (A0A1J8P5T2), A1D18_01915 (A0A1J8P8Y9), murJ (A1D18_05195, A0A1J8PAZ5)
